Organism: Allobosea thiooxidans. Proteins placed by automatic annotation (unreviewed entries).

Member: apolipoprotein N-acyltransferase (EC 2.3.1.269). Genes: lnt (ARD30_22270, A0A0Q3PF38)
  N-terminal S-1,2-diacyl-sn-glyceryl-L-cysteinyl-[lipoprotein] + a glycerophospholipid = N-acyl-S-1,2-diacyl-sn-glyceryl-L-cysteinyl-[lipoprotein] + a 2-acyl-sn-glycero-3-phospholipid + H(+) [RHEA:48228]

Pathway: lipoprotein biosynthesis (N-acyl transfer) (protein modification) in Allobosea thiooxidans.
